Chlorocyclohexane and chlorobenzene degradation - Brenneria goodwinii
KEGG pathway bgj00361
Organism: Brenneria goodwinii (Prokaryotes > Bacteria > Enterobacteria > Brenneria)
Derived from the reference map by orthology, which does not show that the pathway is active here.
Only part of this genome's gene assignments is listed here.
Class: Metabolism > Xenobiotics biodegradation and metabolism

## Reactions
2,5-Dichloro-carboxymethylenebut-2-en-4-olide => 2,5-Dichloro-4-oxohex-2-enedioate. 2,5-Dichloro-carboxymethylenebut-2-en-4-olide + H2O <=> 2,5-Dichloro-4-oxohex-2-enedioate (R06835, EC 3.1.1.45). Catalysed by carboxymethylenebutenolidase: AWC36_14905, AWC36_19715.
cis-2-Chloro-4-carboxymethylenebut-2-en-1,4-olide => 2-Chloromaleylacetate. cis-2-Chloro-4-carboxymethylenebut-2-en-1,4-olide + H2O <=> 2-Chloromaleylacetate (R05511, EC 3.1.1.45). Catalysed by carboxymethylenebutenolidase: AWC36_14905, AWC36_19715.
trans-4-Carboxymethylenebut-2-en-4-olide => 2-Maleylacetate. trans-4-Carboxymethylenebut-2-en-4-olide + H2O <=> 2-Maleylacetate (R06838, EC 3.1.1.45). Catalysed by carboxymethylenebutenolidase: AWC36_14905, AWC36_19715.
cis-4-Carboxymethylenebut-2-en-4-olide => 2-Maleylacetate. cis-4-Carboxymethylenebut-2-en-4-olide + H2O <=> 2-Maleylacetate (R03893, EC 3.1.1.45). Catalysed by carboxymethylenebutenolidase: AWC36_14905, AWC36_19715.
Protoanemonin => cis-Acetylacrylate. Protoanemonin + H2O <=> cis-Acetylacrylate (R05510, EC 3.1.1.45). Catalysed by carboxymethylenebutenolidase: AWC36_14905, AWC36_19715.
2,3,5-Trichlorodienelactone => 2,3,5-Trichloromaleylacetate. 2,3,5-Trichlorodienelactone + H2O <=> 2,3,5-Trichloromaleylacetate (R09136, EC 3.1.1.45). Catalysed by carboxymethylenebutenolidase: AWC36_14905, AWC36_19715.
